A KEGG organism pathway
Organism: Proteus sp. CD3 (Prokaryotes > Bacteria > Enterobacteria > Proteus)
Derived from the reference map by orthology, which does not show that the pathway is active here.

Genes
* BTA34_17805: undecaprenyl-phosphate alpha-N-acetylglucosaminyl 1-phosphate transferase [K02851; EC 2.7.8.33, 2.7.8.35]

This pathway is O-Antigen repeat unit biosynthesis - Proteus sp. CD3.
KEGG pathway prot00542
Class: Metabolism > Glycan biosynthesis and metabolism
